A KEGG organism pathway
Organism: Paraburkholderia acidiphila (Prokaryotes > Bacteria > Betaproteobacteria > Paraburkholderia)
Derived from the reference map by orthology, which does not show that the pathway is active here.

Interactions and regulation (reference wiring, genes placed by orthology)
- Orthophosphate is linked to phoR (relation type not given).
- phoR activates phoB by phosphorylation.
- Nitrate/Nitrite is linked to FAZ97_01625 [narX] (relation type not given).
- FAZ97_01625 [narX] activates FAZ97_01630 [narL] by phosphorylation.
- FAZ97_01630 [narL] induces expression of FAZ97_01605 [narG]/FAZ97_14640 [narG], narH, narJ and narI.
- Potassium cation is linked to FAZ97_03900 [envZ] group (FAZ97_03900 [envZ], FAZ97_07305 [envZ], FAZ97_14765 [envZ], FAZ97_20020 [envZ], FAZ97_32370 [envZ], FAZ97_34425 [envZ]) (relation type not given).
- FAZ97_03900 [envZ] group activates ompR group (ompR, FAZ97_03895 [ompR], FAZ97_14760 [ompR], FAZ97_20015 [ompR], FAZ97_25615 [ompR], FAZ97_32350 [ompR], FAZ97_32365 [ompR]) by phosphorylation.
- D-Glucose is linked to FAZ97_19965 [rcsC]/FAZ97_34575 [rcsC] (relation type not given).
- Copper is linked to FAZ97_15970 [cusS]/FAZ97_26255 [cusS]/FAZ97_28035 [cusS] (relation type not given).
- FAZ97_15970 [cusS]/FAZ97_26255 [cusS]/FAZ97_28035 [cusS] activates FAZ97_15965 [cusR]/FAZ97_26250 [cusR]/FAZ97_28040 [cusR] by phosphorylation.
- FAZ97_15965 [cusR]/FAZ97_26250 [cusR]/FAZ97_28040 [cusR] induces expression of FAZ97_28370 [cusC], FAZ97_28355 [cusF], FAZ97_28365 [cusB] and FAZ97_28360 [cusA].
- FAZ97_25610 [baeS] activates FAZ97_25605 [baeR] by phosphorylation.
- FAZ97_25605 [baeR] represses expression of FAZ97_08440 [mdtA]/FAZ97_32015 [mdtA], FAZ97_08445 [mdtB]/FAZ97_32020 [mdtB] and FAZ97_08450 [mdtC]/FAZ97_32025 [mdtC].
- FAZ97_22400 [fimZ] induces expression of ampC.
- Potassium cation activates FAZ97_04405 [kdpD].
- FAZ97_04405 [kdpD] activates kdpE by phosphorylation.
- kdpE induces expression of kdpA, kdpB and kdpC.
- FAZ97_17810 [tctE]/FAZ97_24345 [tctE]/FAZ97_32895 [tctE] activates FAZ97_17805 [tctD] group (FAZ97_17805 [tctD], FAZ97_24340 [tctD], FAZ97_32890 [tctD], FAZ97_33005 [tctD]) by phosphorylation.
- FAZ97_06290 [glnD] activates FAZ97_03855 [glnB].
- FAZ97_03855 [glnB] activates FAZ97_05520 [glnL].
- FAZ97_05520 [glnL] activates ntrC by phosphorylation.
- ntrC induces expression of glnA/FAZ97_23795 [glnA].
- Nitrogen is linked to FAZ97_05520 [glnL] and FAZ97_00180 [ntrY] (relation type not given).
- FAZ97_00180 [ntrY] activates FAZ97_00185 [ntrX] by phosphorylation.
- Succinate/(S)-Malate/L-Aspartate is linked to FAZ97_01175 [dctB]/FAZ97_24320 [dctB] (relation type not given).
- FAZ97_01175 [dctB]/FAZ97_24320 [dctB] activates FAZ97_01180 [dctD]/FAZ97_24315 [dctD] by phosphorylation.
- FAZ97_01180 [dctD]/FAZ97_24315 [dctD] induces expression of dctA.
- FAZ97_01540 [rpoN]/FAZ97_20140 [rpoN] induces expression of FAZ97_11655 [pilA].
- The complex of cheA/FAZ97_23170 [cheA] + FAZ97_23245 [aer] group (FAZ97_23245 [aer], FAZ97_26245 [aer], FAZ97_06815 [tsr], FAZ97_13860 [tsr], FAZ97_18065 [tsr], FAZ97_22520 [tsr], FAZ97_23055 [tsr], FAZ97_24845 [tsr], FAZ97_34635 [tsr], FAZ97_34850 [tsr], FAZ97_02665 [mcp], FAZ97_04980 [mcp], FAZ97_06615 [mcp], FAZ97_14700 [mcp], FAZ97_15185 [mcp], FAZ97_15440 [mcp], FAZ97_15755 [mcp], FAZ97_22475 [mcp], FAZ97_25170 [mcp], FAZ97_25830 [mcp], FAZ97_27365 [mcp], FAZ97_27595 [mcp], FAZ97_30395 [mcp], FAZ97_30635 [mcp], FAZ97_33315 [mcp], FAZ97_34500 [mcp], FAZ97_34935 [mcp]) + cheW/FAZ97_14715 [cheW] activates cheY group (cheY, FAZ97_13875 [cheY], FAZ97_23150 [cheY], FAZ97_34095 [cheY]), cheB/FAZ97_34025 [cheBR] and FAZ97_33215 [cheV]/FAZ97_33885 [cheV] by phosphorylation.
- cheB/FAZ97_34025 [cheBR] inhibits FAZ97_23245 [aer] group by demethylation.
- FAZ97_13855 [cheR]/FAZ97_14705 [cheR]/FAZ97_34025 [cheBR] activates FAZ97_23245 [aer] group by methylation.
- The complex of FAZ97_31910 [wspA] + FAZ97_31905 [wspB]/FAZ97_31895 [wspD] + FAZ97_31890 [wspE] activates FAZ97_31880 [wspR] and cheB by phosphorylation.
- cheB inhibits FAZ97_31910 [wspA] by demethylation.
- FAZ97_31880 [wspR] is linked to 3',5'-Cyclic diGMP (relation type not given).
- FAZ97_31900 [wspC] activates FAZ97_31910 [wspA] by methylation.
- Oxygen is linked to FAZ97_25465 [fixL] (relation type not given).
- FAZ97_00320 [regB] activates FAZ97_00325 [regA] by phosphorylation.
- FAZ97_00325 [regA] induces expression of FAZ97_00630 [CYC] group (FAZ97_00630 [CYC], FAZ97_03605 [CYC], FAZ97_28905 [CYC], FAZ97_32640 [CYC]), petA, FAZ97_12715 [CYTB]/FAZ97_19505 [CYTB], FAZ97_12710 [CYC1]/FAZ97_19500 [CYC1], FAZ97_01400 [cydA]/FAZ97_16100 [cydA]/FAZ97_32700 [cydA] and cydB.
- flgM inhibits FAZ97_13790 [fliA].

Genes
- phoR (FAZ97_09420): phosphate regulon sensor histidine kinase PhoR [K07636; EC 2.7.13.3]
- phoB (FAZ97_09425): phosphate regulon transcriptional regulatory protein PhoB [K07657]
- pstS (FAZ97_09450): phosphate ABC transporter substrate-binding protein PstS [K02040]
- pstS (FAZ97_16795): phosphate ABC transporter substrate-binding protein PstS [K02040]
- pstS (FAZ97_25600): phosphate ABC transporter substrate-binding protein PstS [K02040]
- FAZ97_03900: HAMP domain-containing protein [K07638; EC 2.7.13.3]
- FAZ97_07305: two-component sensor histidine kinase [K07638; EC 2.7.13.3]
- FAZ97_14765: HAMP domain-containing protein [K07638; EC 2.7.13.3]
- FAZ97_20020: HAMP domain-containing protein [K07638; EC 2.7.13.3]
- FAZ97_32370: HAMP domain-containing protein [K07638; EC 2.7.13.3]
- FAZ97_34425: histidine kinase [K07638; EC 2.7.13.3]
- FAZ97_03895: response regulator [K07659]
- ompR (FAZ97_07300): two-component system response regulator OmpR [K07659]
- FAZ97_14760: response regulator [K07659]
- FAZ97_20015: response regulator [K07659]
- FAZ97_25615: response regulator [K07659]
- FAZ97_32350: response regulator [K07659]
- FAZ97_32365: response regulator [K07659]
- FAZ97_09745: Do family serine endopeptidase [K04771; EC 3.4.21.107]
- FAZ97_11540: Do family serine endopeptidase [K04771; EC 3.4.21.107]
- FAZ97_24595: trypsin-like serine protease [K04771; EC 3.4.21.107]
- FAZ97_25610: HAMP domain-containing protein [K07642; EC 2.7.13.3]
- FAZ97_25605: response regulator [K07664]
- FAZ97_08440: MdtA/MuxA family multidrug efflux RND transporter periplasmic adaptor subunit [K07799]
- FAZ97_32015: efflux RND transporter periplasmic adaptor subunit [K07799]
- FAZ97_08445: MdtB/MuxB family multidrug efflux RND transporter permease subunit [K07788]
- FAZ97_32020: MMPL family transporter [K07788]
- FAZ97_08450: nodulation protein [K07789]
- FAZ97_32025: MMPL family transporter [K07789]
- FAZ97_15970: heavy metal sensor histidine kinase [K07644; EC 2.7.13.3]
- FAZ97_26255: heavy metal sensor histidine kinase [K07644; EC 2.7.13.3]
- FAZ97_28035: heavy metal sensor histidine kinase [K07644; EC 2.7.13.3]
- FAZ97_15965: heavy metal response regulator transcription factor [K07665]
- FAZ97_26250: heavy metal response regulator transcription factor [K07665]
- FAZ97_28040: heavy metal response regulator transcription factor [K07665]
- FAZ97_28370: TolC family protein [K07796]
- FAZ97_28355: RND transporter MFP subunit [K07810]
- FAZ97_28365: efflux RND transporter periplasmic adaptor subunit [K07798]
- FAZ97_28360: CusA/CzcA family heavy metal efflux RND transporter [K07787]
- flhD (FAZ97_13895): flagellar transcriptional regulator FlhD [K02403]
- flhD (FAZ97_14605): flagellar transcriptional regulator FlhD [K02403]
- flhC (FAZ97_13890): flagellar transcriptional regulator FlhC [K02402]
- flhC (FAZ97_14600): flagellar transcriptional regulator FlhC [K02402]
- flhC (FAZ97_32385): flagellar transcriptional regulator FlhC [K02402]
- FAZ97_13950: flagellin [K02406]
- FAZ97_13790: FliA/WhiG family RNA polymerase sigma factor [K02405]
- motA (FAZ97_13885): flagellar motor stator protein MotA [K02556]
- FAZ97_23905: flagellar motor protein [K02556]
- motA (FAZ97_34785): flagellar motor stator protein MotA [K02556]
- FAZ97_04405: DUF4118 domain-containing protein [K07646; EC 2.7.13.3]
- kdpE (FAZ97_04410): two-component system response regulator KdpE [K07667]
- kdpA (FAZ97_04390): potassium-transporting ATPase subunit KdpA [K01546]
- kdpB (FAZ97_04395): potassium-transporting ATPase subunit KdpB [K01547; EC 7.2.2.6]
- kdpC (FAZ97_04400): potassium-transporting ATPase subunit KdpC [K01548]
- FAZ97_17810: sensor histidine kinase [K07649; EC 2.7.13.3]
- FAZ97_24345: sensor histidine kinase [K07649; EC 2.7.13.3]
- FAZ97_32895: HAMP domain-containing protein [K07649; EC 2.7.13.3]
- FAZ97_17805: response regulator [K07774]
- FAZ97_24340: response regulator [K07774]
- FAZ97_32890: response regulator [K07774]
- FAZ97_33005: response regulator [K07774]
- FAZ97_01350: heme A synthase [K02259; EC 1.17.99.9]
- dnaA (FAZ97_00005): chromosomal replication initiator protein DnaA [K02313]
- mprF (FAZ97_24015): bifunctional lysylphosphatidylglycerol flippase/synthetase MprF [K14205; EC 2.3.2.3]
- FAZ97_25735: hypothetical protein [K07260; EC 3.4.17.14]
- FAZ97_08795: CoA ester lyase [K01644; EC 4.1.3.34]
- FAZ97_22380: CoA ester lyase [K01644; EC 4.1.3.34]
- FAZ97_26400: CoA ester lyase [K01644; EC 4.1.3.34]
- FAZ97_24325: malate permease [K11616]
- oxlT (FAZ97_08070): oxalate/formate MFS antiporter [K08177]
- oxlT (FAZ97_24000): oxalate/formate MFS antiporter [K08177]
- oxlT (FAZ97_24060): oxalate/formate MFS antiporter [K08177]
- FAZ97_01625: HAMP domain-containing protein [K07673; EC 2.7.13.3]
- FAZ97_01630: response regulator [K07684]
- FAZ97_01605: nitrate reductase subunit alpha [K00370; EC 1.7.5.1, 1.7.99.-]
- FAZ97_14640: nitrate reductase subunit alpha [K00370; EC 1.7.5.1, 1.7.99.-]
- narH (FAZ97_01610): nitrate reductase subunit beta [K00371; EC 1.7.5.1, 1.7.99.-]
- narH (FAZ97_14635): nitrate reductase subunit beta [K00371; EC 1.7.5.1, 1.7.99.-]
- narI (FAZ97_01620): respiratory nitrate reductase subunit gamma [K00374; EC 1.7.5.1, 1.7.99.-]
- narI (FAZ97_14625): respiratory nitrate reductase subunit gamma [K00374; EC 1.7.5.1, 1.7.99.-]
- narJ (FAZ97_01615): nitrate reductase molybdenum cofactor assembly chaperone [K00373]
- narJ (FAZ97_14630): nitrate reductase molybdenum cofactor assembly chaperone [K00373]
- FAZ97_19965: response regulator [K07677; EC 2.7.13.3]
- FAZ97_34575: response regulator [K07677; EC 2.7.13.3]
- FAZ97_01685: response regulator [K07687]
- FAZ97_01690: response regulator [K07687]
- FAZ97_01695: response regulator [K07687]
- FAZ97_13375: response regulator [K07687]
- FAZ97_19960: response regulator [K07687]
- FAZ97_26785: response regulator [K07687]
- FAZ97_34580: response regulator [K07687]
- FAZ97_00505: response regulator [K07689]
- FAZ97_22400: response regulator [K07688]
- ampC (FAZ97_21390): class C beta-lactamase [K01467; EC 3.5.2.6]
- FAZ97_06290: [protein-PII] uridylyltransferase [K00990; EC 2.7.7.59]
- FAZ97_03855: P-II family nitrogen regulator [K04751]
- FAZ97_05520: PAS domain-containing sensor histidine kinase [K07708; EC 2.7.13.3]
- ntrC (FAZ97_05525): nitrogen regulation protein NR(I) [K07712]
- glnA (FAZ97_05515): type I glutamate--ammonia ligase [K01915; EC 6.3.1.2]
- FAZ97_23795: glutamine synthetase [K01915; EC 6.3.1.2]
- FAZ97_00180: HAMP domain-containing protein [K13598; EC 2.7.13.3]
- FAZ97_00185: response regulator [K13599]
- FAZ97_09695: response regulator [K07713]
- FAZ97_17780: short-chain fatty acid transporter [K02106]
- FAZ97_20060: TIGR00366 family protein [K02106]
- FAZ97_21265: short-chain fatty acid transporter [K02106]
- FAZ97_26385: short-chain fatty acid transporter [K02106]
- FAZ97_07410: acetyl-CoA C-acyltransferase [K00626; EC 2.3.1.9]
- FAZ97_07440: acetyl-CoA C-acyltransferase [K00626; EC 2.3.1.9]
- FAZ97_08845: acetyl-CoA C-acyltransferase [K00626; EC 2.3.1.9]
- FAZ97_10670: acetyl-CoA C-acyltransferase [K00626; EC 2.3.1.9]
- FAZ97_19635: acetyl-CoA C-acyltransferase [K00626; EC 2.3.1.9]
- FAZ97_23090: acetyl-CoA C-acyltransferase [K00626; EC 2.3.1.9]
- FAZ97_26520: acetyl-CoA C-acyltransferase [K00626; EC 2.3.1.9]
- FAZ97_26640: acetyl-CoA C-acyltransferase [K00626; EC 2.3.1.9]
- FAZ97_01175: two-component sensor histidine kinase [K10125; EC 2.7.13.3]
- FAZ97_24320: sensor histidine kinase [K10125; EC 2.7.13.3]
- FAZ97_01180: response regulator [K10126]
- FAZ97_24315: response regulator [K10126]
- dctA (FAZ97_01170): C4-dicarboxylate transporter DctA [K11103]
- dctA (FAZ97_01905): C4-dicarboxylate transporter DctA [K11103]
- dctA (FAZ97_27500): C4-dicarboxylate transporter DctA [K11103]
- FAZ97_01540: RNA polymerase factor sigma-54 [K03092]
- FAZ97_20140: RNA polymerase factor sigma-54 [K03092]
- FAZ97_11655: prepilin-type N-terminal cleavage/methylation domain-containing protein [K02650]
- FAZ97_13855: chemotaxis protein CheR [K00575; EC 2.1.1.80]
- FAZ97_14705: methyltransferase domain-containing protein [K00575; EC 2.1.1.80]
- FAZ97_34025: response regulator [K13924; EC 2.1.1.80, 3.1.1.61]
- FAZ97_02665: HAMP domain-containing protein [K03406]
- FAZ97_04980: methyl-accepting chemotaxis protein [K03406]
- FAZ97_06615: methyl-accepting chemotaxis protein [K03406]
- FAZ97_14700: PAS domain S-box protein [K03406]
- FAZ97_15185: hypothetical protein [K03406]
- FAZ97_15440: HAMP domain-containing protein [K03406]
- FAZ97_15755: methyl-accepting chemotaxis protein [K03406]
- FAZ97_22475: HAMP domain-containing protein [K03406]
- FAZ97_25170: HAMP domain-containing protein [K03406]
- FAZ97_25830: HAMP domain-containing protein [K03406]
- FAZ97_27365: methyl-accepting chemotaxis protein [K03406]
- FAZ97_27595: HAMP domain-containing protein [K03406]
- FAZ97_30395: HAMP domain-containing protein [K03406]
- FAZ97_30635: chemotaxis protein [K03406]
- FAZ97_33315: chemotaxis protein [K03406]
- FAZ97_34500: methyl-accepting chemotaxis protein [K03406]
- FAZ97_34935: HAMP domain-containing protein [K03406]
- FAZ97_06815: HAMP domain-containing protein [K05874]
- FAZ97_13860: HAMP domain-containing protein [K05874]
- FAZ97_18065: HAMP domain-containing protein [K05874]
- FAZ97_22520: HAMP domain-containing protein [K05874]
- FAZ97_23055: HAMP domain-containing protein [K05874]
- FAZ97_24845: HAMP domain-containing protein [K05874]
- FAZ97_34635: HAMP domain-containing protein [K05874]
- FAZ97_34850: HAMP domain-containing protein [K05874]
- FAZ97_23245: PAS domain-containing protein [K03776]
- FAZ97_26245: PAS domain-containing protein [K03776]
- cheW (FAZ97_13865): chemotaxis protein CheW [K03408]
- FAZ97_14715: hypothetical protein [K03408]
- cheA (FAZ97_13870): chemotaxis protein CheA [K03407; EC 2.7.13.3]
- FAZ97_23170: HAMP domain-containing protein [K03407; EC 2.7.13.3]
- cheY (FAZ97_13840): chemotaxis protein CheY [K03413]
- FAZ97_13875: response regulator [K03413]
- FAZ97_23150: response regulator [K03413]
- FAZ97_34095: response regulator [K03413]
- cheB (FAZ97_13845): chemotaxis-specific protein-glutamate methyltransferase CheB [K03412; EC 3.1.1.61, 3.5.1.44]
- FAZ97_33215: response regulator [K03415]
- FAZ97_33885: response regulator [K03415]
- FAZ97_31900: methyltransferase [K13486]
- FAZ97_31910: HAMP domain-containing protein [K13487]
- FAZ97_31905: chemotaxis protein CheW [K13488]
- FAZ97_31895: chemotaxis protein CheW [K13489]
- FAZ97_31890: response regulator [K13490]
- cheB (FAZ97_31885): chemotaxis-specific protein-glutamate methyltransferase CheB [K13491; EC 3.1.1.61]
- FAZ97_31880: diguanylate cyclase [K11444; EC 2.7.7.65]
- FAZ97_27235: DctP family TRAP transporter solute-binding subunit [K11688]
- FAZ97_27240: TRAP transporter small permease subunit [K11689]
- FAZ97_27245: TRAP transporter large permease subunit [K11690]
- FAZ97_25465: PAS domain-containing protein [K14986; EC 2.7.13.3]
- FAZ97_02050: ATP-binding cassette domain-containing protein [K10004; EC 7.4.2.1]
- gltK (FAZ97_02045): glutamate/aspartate ABC transporter permease GltK [K10002]
- FAZ97_02040: ABC transporter permease subunit [K10003]
- FAZ97_02035: glutamate/aspartate ABC transporter substrate-binding protein [K10001]
- FAZ97_20700: transporter substrate-binding domain-containing protein [K10001]
- FAZ97_15170: helix-turn-helix domain-containing protein [K10914]
- FAZ97_21520: cyclic nucleotide-binding domain-containing protein [K10914]
- FAZ97_22825: helix-turn-helix domain-containing protein [K10914]
- FAZ97_23685: cyclic nucleotide-binding domain-containing protein [K10914]
- FAZ97_20395: glutaminase [K01425; EC 3.5.1.2]
- FAZ97_00320: sensor histidine kinase [K15011; EC 2.7.13.3]
- FAZ97_00325: response regulator [K15012]
- petA (FAZ97_12720): ubiquinol-cytochrome c reductase iron-sulfur subunit [K00411; EC 7.1.1.8]
- petA (FAZ97_19510): ubiquinol-cytochrome c reductase iron-sulfur subunit [K00411; EC 7.1.1.8]
- FAZ97_12715: cytochrome bc complex cytochrome b subunit [K00412]
- FAZ97_19505: cytochrome bc complex cytochrome b subunit [K00412]
- FAZ97_12710: cytochrome c1 [K00413]
- FAZ97_19500: cytochrome c1 [K00413]
- FAZ97_00630: c-type cytochrome [K08738]
- FAZ97_03605: c-type cytochrome [K08738]
- FAZ97_28905: sodium:calcium antiporter [K08738]
- FAZ97_32640: cytochrome C [K08738]
- FAZ97_01400: cytochrome bd-I ubiquinol oxidase subunit CydA [K00425; EC 7.1.1.7]
- FAZ97_16100: cytochrome ubiquinol oxidase subunit I [K00425; EC 7.1.1.7]
- FAZ97_32700: cytochrome ubiquinol oxidase subunit I [K00425; EC 7.1.1.7]
- cydB (FAZ97_01395): cytochrome d ubiquinol oxidase subunit II [K00426; EC 7.1.1.7]
- cydB (FAZ97_16095): cytochrome d ubiquinol oxidase subunit II [K00426; EC 7.1.1.7]
- cydB (FAZ97_32705): cytochrome d ubiquinol oxidase subunit II [K00426; EC 7.1.1.7]
- FAZ97_28015: TolC family protein [K12340]
- FAZ97_02420: sugar transporter [K01991]
- FAZ97_03000: sugar transporter [K01991]
- FAZ97_11920: sugar ABC transporter substrate-binding protein [K01991]
- FAZ97_20795: exopolysaccharide biosynthesis protein [K01991]
- FAZ97_05655: low molecular weight phosphotyrosine protein phosphatase [K25307; EC 3.1.3.48]
- FAZ97_11915: low molecular weight phosphotyrosine protein phosphatase [K25307; EC 3.1.3.48]
- FAZ97_20800: low molecular weight phosphotyrosine protein phosphatase [K25307; EC 3.1.3.48]
- FAZ97_02390: polysaccharide biosynthesis tyrosine autokinase [K16692; EC 2.7.10.3]
- FAZ97_02995: polysaccharide biosynthesis tyrosine autokinase [K16692; EC 2.7.10.3]
- FAZ97_11910: polysaccharide biosynthesis tyrosine autokinase [K16692; EC 2.7.10.3]
- FAZ97_20790: polysaccharide biosynthesis tyrosine autokinase [K16692; EC 2.7.10.3]
- FAZ97_03260: UDP-N-acetylglucosamine 2-epimerase (non-hydrolyzing) [K01791; EC 5.1.3.14]
- FAZ97_08775: UDP-N-acetylglucosamine 2-epimerase (non-hydrolyzing) [K01791; EC 5.1.3.14]
- FAZ97_11905: UDP-N-acetylglucosamine 2-epimerase (non-hydrolyzing) [K01791; EC 5.1.3.14]
- FAZ97_16200: response regulator [K20974; EC 2.7.13.3]
- FAZ97_28590: response regulator [K20975; EC 2.7.13.3]
- flgM (FAZ97_13770): flagellar biosynthesis anti-sigma factor FlgM [K02398]
- FAZ97_07135: acetyl-CoA C-acyltransferase [K00632; EC 2.3.1.16]
- FAZ97_15645: acetyl-CoA C-acyltransferase [K00632; EC 2.3.1.16]
- FAZ97_23590: response regulator

The pathway described above: Two-component system - Paraburkholderia acidiphila
KEGG pathway pacp02020
Class: Environmental Information Processing > Signal transduction

Two-component signal transduction systems enable bacteria to sense, respond, and adapt to changes in their environment or in their intracellular state. Each two-component system consists of a sensor protein-histidine kinase (HK) and a response regulator (RR). In the prototypical two-component pathway, the sensor HK phosphorylates its own conserved His residue in response to a signal(s) in the environment. Subsequently, the phosphoryl group of HK is transferred onto a specific Asp residue on the RR. The activated RR can then effect changes in cellular physiology, often by regulating gene expression. Two-component pathways thus often enable cells to sense and respond to stimuli by inducing changes in transcription.
